Pathway: Cyanoamino acid metabolism - Anoxybacteroides amylolyticum
KEGG pathway aamy00460
Organism: Anoxybacteroides amylolyticum (Prokaryotes > Bacteria > Bacilli > Anoxybacteroides)
Derived from the reference map by orthology, which does not show that the pathway is active here.
Class: Metabolism > Metabolism of other amino acids

Reactions:
* L-Asparagine => L-Aspartate. L-Asparagine + H2O <=> L-Aspartate + Ammonia (R00485, EC 3.5.1.1). Catalysed by L-asparaginase: GFC30_1213.
* Glycine <=> L-Serine. 5,10-Methylenetetrahydrofolate + Glycine + H2O <=> Tetrahydrofolate + L-Serine (R00945, EC 2.1.2.1). Catalysed by glycine hydroxymethyltransferase: GFC30_363.
